AGORA2 Shigella flexneri 5a str M90T: Transport, periplasmatic (part 1 of 5)
Organism: Shigella flexneri 5a str M90T
1059 reactions.

- 1,5-Diaminopentane [extracellular space] <=> 1,5-Diaminopentane [periplasm]. 1,5-Diaminopentane diffusion extracellular to periplasm, no gene assigned.
- 1,5-Diaminopentane [cytosol] + H+ [periplasm] + L-lysine [periplasm] <=> 1,5-Diaminopentane [periplasm] + H+ [cytosol] + L-lysine [cytosol]. Lysine/Cadaverine antiporter, periplasmatic, no gene assigned.
- H+ [periplasm] + L-lysine [cytosol] => H+ [cytosol] + L-lysine [periplasm]. L-lysine transport out via proton antiport (cytoplasm to extracellular), periplasmatic, no gene assigned.
- L-lysine [extracellular space] <=> L-lysine [periplasm]. L-lysine diffusion extracellular to periplasm, no gene assigned.
- 1-hydroxy S-ibuprofen-glucuronide [extracellular space] <=> 1-hydroxy S-ibuprofen-glucuronide [periplasm]. 1-hydroxy S-ibuprofen-glucuronide diffusion extracellular to periplasm, no gene assigned.
- 1-hydroxy S-ibuprofen-glucuronide [periplasm] + H+ [periplasm] => 1-hydroxy S-ibuprofen-glucuronide [cytosol] + H+ [cytosol]. Glucuronate transport in via proton symport (in),1-hydroxy S-ibuprofen-glucuronide, periplasmatic, no gene assigned.
- 1-hydroxy S-ibuprofen [cytosol] => 1-hydroxy S-ibuprofen [periplasm]. beta-glucuronidase reaction product export,1-hydroxy S-ibuprofen, periplasmatic, no gene assigned.
- 1-hydroxy S-ibuprofen [extracellular space] <=> 1-hydroxy S-ibuprofen [periplasm]. 1-hydroxy S-ibuprofen diffusion extracellular to periplasm, no gene assigned.
- 1-OH-midazolam-glucuronide [extracellular space] <=> 1-OH-midazolam-glucuronide [periplasm]. 1-OH-midazolam-glucuronide diffusion extracellular to periplasm, no gene assigned.
- 1-OH-midazolam-glucuronide [periplasm] + H+ [periplasm] => 1-OH-midazolam-glucuronide [cytosol] + H+ [cytosol]. Glucuronate transport in via proton symport 1-OH-midazolam-glucuronide, periplasmatic, no gene assigned.
- 1-OH-midazolam [cytosol] => 1-OH-midazolam [periplasm]. beta-glucuronidase reaction product export 1-OH-midazolam, periplasmatic, no gene assigned.
- 1-OH-midazolam [extracellular space] <=> 1-OH-midazolam [periplasm]. 1-OH-midazolam diffusion extracellular to periplasm, no gene assigned.
- 2-Dehydro-3-deoxy-D-gluconate [extracellular space] <=> 2-Dehydro-3-deoxy-D-gluconate [periplasm]. 2-Dehydro-3-deoxy-D-gluconate diffusion extracellular to periplasm, no gene assigned.
- 2-Dehydro-3-deoxy-D-gluconate [periplasm] + H+ [periplasm] <=> 2-Dehydro-3-deoxy-D-gluconate [cytosol] + H+ [cytosol]. 2-dehydro-3-deoxy-D-gluconate transport via proton symport, reversible, periplasmatic, no gene assigned.
- 2-Demethylmenaquinone 8 [extracellular space] <=> 2-Demethylmenaquinone 8 [periplasm]. 2-Demethylmenaquinone 8 diffusion extracellular to periplasm, no gene assigned.
- 2-Demethylmenaquinone 8 [periplasm] + ATP [cytosol] + H2O [cytosol] => 2-Demethylmenaquinone 8 [cytosol] + ADP [cytosol] + H+ [cytosol] + phosphate [cytosol]. 2-Demethylmenaquinone 8 uptake via ABC transporter, periplasmatic, no gene assigned.
- 2-hydroxy-atorvastatin-acyl-glucuronide [extracellular space] <=> 2-hydroxy-atorvastatin-acyl-glucuronide [periplasm]. 2-hydroxy-atorvastatin-acyl-glucuronide diffusion extracellular to periplasm, no gene assigned.
- 2-hydroxy-atorvastatin-acyl-glucuronide [periplasm] + H+ [periplasm] => 2-hydroxy-atorvastatin-acyl-glucuronide [cytosol] + H+ [cytosol]. Glucuronate transport in via proton symport 2-hydroxy-atorvastatin-acyl-glucuronide, periplasmatic, no gene assigned.
- 2-hydroxy-atorvastatin-acid / ortho-hydroxy-atorvastatin acid [cytosol] => 2-hydroxy-atorvastatin-acid / ortho-hydroxy-atorvastatin acid [periplasm]. beta-glucuronidase reaction product export 2-hydroxy-atorvastatin-acid / ortho-hydroxy-atorvastatin acid, periplasmatic, no gene assigned.
- 2-hydroxy-atorvastatin-acid / ortho-hydroxy-atorvastatin acid [extracellular space] <=> 2-hydroxy-atorvastatin-acid / ortho-hydroxy-atorvastatin acid [periplasm]. 2-hydroxy-atorvastatin-acid / ortho-hydroxy-atorvastatin acid diffusion extracellular to periplasm, no gene assigned.
- 2-hydroxy-atorvastatin-lactone-glucuronide [extracellular space] <=> 2-hydroxy-atorvastatin-lactone-glucuronide [periplasm]. 2-hydroxy-atorvastatin-lactone-glucuronide diffusion extracellular to periplasm, no gene assigned.
- 2-hydroxy-atorvastatin-lactone-glucuronide [periplasm] + H+ [periplasm] => 2-hydroxy-atorvastatin-lactone-glucuronide [cytosol] + H+ [cytosol]. Glucuronate transport in via proton symport 2-hydroxy-atorvastatin-lactone-glucuronide, periplasmatic, no gene assigned.
- 2-hydroxy-atorvastatin-lactone / ortho-hydroxy-atorvastatin lactone [cytosol] => 2-hydroxy-atorvastatin-lactone / ortho-hydroxy-atorvastatin lactone [periplasm]. beta-glucuronidase reaction product export 2-hydroxy-atorvastatin-lactone / ortho-hydroxy-atorvastatin lactone, periplasmatic, no gene assigned.
- 2-hydroxy-atorvastatin-lactone / ortho-hydroxy-atorvastatin lactone [extracellular space] <=> 2-hydroxy-atorvastatin-lactone / ortho-hydroxy-atorvastatin lactone [periplasm]. 2-hydroxy-atorvastatin-lactone / ortho-hydroxy-atorvastatin lactone diffusion extracellular to periplasm, no gene assigned.
- 2-hydroxy S-ibuprofen-glucuronide [extracellular space] <=> 2-hydroxy S-ibuprofen-glucuronide [periplasm]. 2-hydroxy S-ibuprofen-glucuronide diffusion extracellular to periplasm, no gene assigned.
- 2-hydroxy S-ibuprofen-glucuronide [periplasm] + H+ [periplasm] => 2-hydroxy S-ibuprofen-glucuronide [cytosol] + H+ [cytosol]. Glucuronate transport in via proton symport (in),2-hydroxy S-ibuprofen-glucuronide, periplasmatic, no gene assigned.
- 2-hydroxy-S-ibuprofen [cytosol] => 2-hydroxy-S-ibuprofen [periplasm]. beta-glucuronidase reaction product export,2-hydroxy-S-ibuprofen, periplasmatic, no gene assigned.
- 2-hydroxy-S-ibuprofen [extracellular space] <=> 2-hydroxy-S-ibuprofen [periplasm]. 2-hydroxy-S-ibuprofen diffusion extracellular to periplasm, no gene assigned.
- 2-Hydroxyphenylacetate [extracellular space] <=> 2-Hydroxyphenylacetate [periplasm]. 2-Hydroxyphenylacetate diffusion extracellular to periplasm, no gene assigned.
- 2-Hydroxyphenylacetate [periplasm] + H+ [periplasm] <=> 2-Hydroxyphenylacetate [cytosol] + H+ [cytosol]. 2-Hydroxyphenylacetate transport in via proton symport reversible, periplasmatic, no gene assigned.
- 2-Hydroxy Carbamazepine Glucuronide [extracellular space] <=> 2-Hydroxy Carbamazepine Glucuronide [periplasm]. 2-Hydroxy Carbamazepine Glucuronide diffusion extracellular to periplasm, no gene assigned.
- 2-Hydroxy Carbamazepine Glucuronide [periplasm] + H+ [periplasm] => 2-Hydroxy Carbamazepine Glucuronide [cytosol] + H+ [cytosol]. Glucuronate transport in via proton symport 2-Hydroxy Carbamazepine Glucuronide, periplasmatic, no gene assigned.
- 2-Hydroxycarbamazepine [cytosol] => 2-Hydroxycarbamazepine [periplasm]. beta-glucuronidase reaction product export 2-Hydroxycarbamazepine, periplasmatic, no gene assigned.
- 2-Hydroxycarbamazepine [extracellular space] <=> 2-Hydroxycarbamazepine [periplasm]. 2-Hydroxycarbamazepine diffusion extracellular to periplasm, no gene assigned.
- 2-Hydroxymetronidazole Glucuronide [extracellular space] <=> 2-Hydroxymetronidazole Glucuronide [periplasm]. 2-Hydroxymetronidazole Glucuronide diffusion extracellular to periplasm, no gene assigned.
- 2-Hydroxymetronidazole Glucuronide [periplasm] + H+ [periplasm] => 2-Hydroxymetronidazole Glucuronide [cytosol] + H+ [cytosol]. Glucuronate transport in via proton symport 2-Hydroxymetronidazole Glucuronide, periplasmatic, no gene assigned.
- 2-Hydroxymetronidazole [cytosol] => 2-Hydroxymetronidazole [periplasm]. beta-glucuronidase reaction product export 2-Hydroxymetronidazole, periplasmatic, no gene assigned.
- 2-Hydroxymetronidazole [extracellular space] <=> 2-Hydroxymetronidazole [periplasm]. 2-Hydroxymetronidazole diffusion extracellular to periplasm, no gene assigned.
- (3,4-dihydroxyphenyl)acetate [extracellular space] <=> (3,4-dihydroxyphenyl)acetate [periplasm]. (3,4-dihydroxyphenyl)acetate diffusion extracellular to periplasm, no gene assigned.
- (3,4-dihydroxyphenyl)acetate [periplasm] + H+ [periplasm] <=> (3,4-dihydroxyphenyl)acetate [cytosol] + H+ [cytosol]. (3,4-dihydroxyphenyl)acetate transport in via proton symport reversible, periplasmatic, no gene assigned.
- 3-hydroxy S-ibuprofen-glucuronide [extracellular space] <=> 3-hydroxy S-ibuprofen-glucuronide [periplasm]. 3-hydroxy S-ibuprofen-glucuronide diffusion extracellular to periplasm, no gene assigned.
- 3-hydroxy S-ibuprofen-glucuronide [periplasm] + H+ [periplasm] => 3-hydroxy S-ibuprofen-glucuronide [cytosol] + H+ [cytosol]. Glucuronate transport in via proton symport (in),3-hydroxy S-ibuprofen-glucuronide, periplasmatic, no gene assigned.
- 3-hydroxy S-ibuprofen [cytosol] => 3-hydroxy S-ibuprofen [periplasm]. beta-glucuronidase reaction product export,3-hydroxy S-ibuprofen, periplasmatic, no gene assigned.
- 3-hydroxy S-ibuprofen [extracellular space] <=> 3-hydroxy S-ibuprofen [periplasm]. 3-hydroxy S-ibuprofen diffusion extracellular to periplasm, no gene assigned.
- 3-Hydroxyphenylacetate [extracellular space] <=> 3-Hydroxyphenylacetate [periplasm]. 3-Hydroxyphenylacetate diffusion extracellular to periplasm, no gene assigned.
- 3-Hydroxyphenylacetate [periplasm] + H+ [periplasm] <=> 3-Hydroxyphenylacetate [cytosol] + H+ [cytosol]. 3-Hydroxyphenylacetate transport in via proton symport reversible, periplasmatic, no gene assigned.
- 3-methoxy-acetaminophen [cytosol] => 3-methoxy-acetaminophen [periplasm]. beta-glucuronidase reaction product export 3-methoxy-acetaminophen, periplasmatic, no gene assigned.
- 3-methoxy-acetaminophen [extracellular space] <=> 3-methoxy-acetaminophen [periplasm]. 3-methoxy-acetaminophen diffusion extracellular to periplasm, no gene assigned.
- 3-Hydroxy Carbamazepine Glucuronide [extracellular space] <=> 3-Hydroxy Carbamazepine Glucuronide [periplasm]. 3-Hydroxy Carbamazepine Glucuronide diffusion extracellular to periplasm, no gene assigned.
- 3-Hydroxy Carbamazepine Glucuronide [periplasm] + H+ [periplasm] => 3-Hydroxy Carbamazepine Glucuronide [cytosol] + H+ [cytosol]. Glucuronate transport in via proton symport 3-Hydroxy Carbamazepine Glucuronide, periplasmatic, no gene assigned.
- 3-Hydroxycarbamazepine [cytosol] => 3-Hydroxycarbamazepine [periplasm]. beta-glucuronidase reaction product export 3-Hydroxycarbamazepine, periplasmatic, no gene assigned.
- 3-Hydroxycarbamazepine [extracellular space] <=> 3-Hydroxycarbamazepine [periplasm]. 3-Hydroxycarbamazepine diffusion extracellular to periplasm, no gene assigned.
- 3-Hydroxydesloratadine Glucuronide [extracellular space] <=> 3-Hydroxydesloratadine Glucuronide [periplasm]. 3-Hydroxydesloratadine Glucuronide diffusion extracellular to periplasm, no gene assigned.
- 3-Hydroxydesloratadine Glucuronide [periplasm] + H+ [periplasm] => 3-Hydroxydesloratadine Glucuronide [cytosol] + H+ [cytosol]. Glucuronate transport in via proton symport 3-Hydroxydesloratadine Glucuronide, periplasmatic, no gene assigned.
- 3-Hydroxydesloratadine [cytosol] => 3-Hydroxydesloratadine [periplasm]. beta-glucuronidase reaction product export 3-Hydroxydesloratadine, periplasmatic, no gene assigned.
- 3-Hydroxydesloratadine [extracellular space] <=> 3-Hydroxydesloratadine [periplasm]. 3-Hydroxydesloratadine diffusion extracellular to periplasm, no gene assigned.
- 3-Hydroxy N-Desethylamiodarone Glucuronide (3-Hydroxy_MDEA_Glc) (M15) [extracellular space] <=> 3-Hydroxy N-Desethylamiodarone Glucuronide (3-Hydroxy_MDEA_Glc) (M15) [periplasm]. 3-Hydroxy N-Desethylamiodarone Glucuronide (3-Hydroxy_MDEA_Glc) (M15) diffusion extracellular to periplasm, no gene assigned.
- 3-Hydroxy N-Desethylamiodarone Glucuronide (3-Hydroxy_MDEA_Glc) (M15) [periplasm] + H+ [periplasm] => 3-Hydroxy N-Desethylamiodarone Glucuronide (3-Hydroxy_MDEA_Glc) (M15) [cytosol] + H+ [cytosol]. Glucuronate transport in via proton symport 3-Hydroxy N-Desethylamiodarone Glucuronide (3-Hydroxy_MDEA_Glc) (M15), periplasmatic, no gene assigned.
- 3-Hydroxy N-Desethylamiodarone (3-Hydroxy_MDEA) (M8) [cytosol] => 3-Hydroxy N-Desethylamiodarone (3-Hydroxy_MDEA) (M8) [periplasm]. beta-glucuronidase reaction product export 3-Hydroxy N-Desethylamiodarone (3-Hydroxy_MDEA) (M8), periplasmatic, no gene assigned.
- 3-Hydroxy N-Desethylamiodarone (3-Hydroxy_MDEA) (M8) [extracellular space] <=> 3-Hydroxy N-Desethylamiodarone (3-Hydroxy_MDEA) (M8) [periplasm]. 3-Hydroxy N-Desethylamiodarone (3-Hydroxy_MDEA) (M8) diffusion extracellular to periplasm, no gene assigned.
- 3-Hydroxymorphinan O-Glucuronide [extracellular space] <=> 3-Hydroxymorphinan O-Glucuronide [periplasm]. 3-Hydroxymorphinan O-Glucuronide diffusion extracellular to periplasm, no gene assigned.
- 3-Hydroxymorphinan O-Glucuronide [periplasm] + H+ [periplasm] => 3-Hydroxymorphinan O-Glucuronide [cytosol] + H+ [cytosol]. Glucuronate transport in via proton symport 3-Hydroxymorphinan O-Glucuronide, periplasmatic, no gene assigned.
- 3-Hydroxymorphinan [cytosol] => 3-Hydroxymorphinan [periplasm]. beta-glucuronidase reaction product export 3-Hydroxymorphinan, periplasmatic, no gene assigned.
- 3-Hydroxymorphinan [extracellular space] <=> 3-Hydroxymorphinan [periplasm]. 3-Hydroxymorphinan diffusion extracellular to periplasm, no gene assigned.
- 4-Aminobutanoate [extracellular space] <=> 4-Aminobutanoate [periplasm]. 4-Aminobutanoate diffusion extracellular to periplasm, no gene assigned.
- 4-Aminobutanoate [periplasm] + H+ [periplasm] => 4-Aminobutanoate [cytosol] + H+ [cytosol]. 4-aminobutyrate reversible transport in via proton symport, irreversible, periplasmatic, no gene assigned.
- 4-Aminobutanoate [cytosol] + L-glutamate [periplasm] <=> 4-Aminobutanoate [periplasm] + L-glutamate [cytosol]. 4-aminobutyrate/glutamate antiport, periplasmatic, no gene assigned.
- 4-Dehydroxytempol 1-O-Glucuronide [extracellular space] <=> 4-Dehydroxytempol 1-O-Glucuronide [periplasm]. 4-Dehydroxytempol 1-O-Glucuronide diffusion extracellular to periplasm, no gene assigned.
- 4-Dehydroxytempol 1-O-Glucuronide [periplasm] + H+ [periplasm] => 4-Dehydroxytempol 1-O-Glucuronide [cytosol] + H+ [cytosol]. Glucuronate transport in via proton symport 4-Dehydroxytempol 1-O-Glucuronide, periplasmatic, no gene assigned.
- 4-Dehydroxytempol [cytosol] => 4-Dehydroxytempol [periplasm]. beta-glucuronidase reaction product export 4-Dehydroxytempol, periplasmatic, no gene assigned.
- 4-Dehydroxytempol [extracellular space] <=> 4-Dehydroxytempol [periplasm]. 4-Dehydroxytempol diffusion extracellular to periplasm, no gene assigned.
- 4-OH-midazolam-glucuronide [extracellular space] <=> 4-OH-midazolam-glucuronide [periplasm]. 4-OH-midazolam-glucuronide diffusion extracellular to periplasm, no gene assigned.
- 4-OH-midazolam-glucuronide [periplasm] + H+ [periplasm] => 4-OH-midazolam-glucuronide [cytosol] + H+ [cytosol]. Glucuronate transport in via proton symport 4-OH-midazolam-glucuronide, periplasmatic, no gene assigned.
- 4-OH-midazolam [cytosol] => 4-OH-midazolam [periplasm]. beta-glucuronidase reaction product export 4-OH-midazolam, periplasmatic, no gene assigned.
- 4-OH-midazolam [extracellular space] <=> 4-OH-midazolam [periplasm]. 4-OH-midazolam diffusion extracellular to periplasm, no gene assigned.
- 4-Hydroxydiclofenac Glucuronide [extracellular space] <=> 4-Hydroxydiclofenac Glucuronide [periplasm]. 4-Hydroxydiclofenac Glucuronide diffusion extracellular to periplasm, no gene assigned.
- 4-Hydroxydiclofenac Glucuronide [periplasm] + H+ [periplasm] => 4-Hydroxydiclofenac Glucuronide [cytosol] + H+ [cytosol]. Glucuronate transport in via proton symport 4-Hydroxydiclofenac Glucuronide, periplasmatic, no gene assigned.
- 4-Hydroxydiclofenac [cytosol] => 4-Hydroxydiclofenac [periplasm]. beta-glucuronidase reaction product export 4-Hydroxydiclofenac, periplasmatic, no gene assigned.
- 4-Hydroxydiclofenac [extracellular space] <=> 4-Hydroxydiclofenac [periplasm]. 4-Hydroxydiclofenac diffusion extracellular to periplasm, no gene assigned.
- 4-Hydroxybenzyl Ketoprofen Glucuronide [extracellular space] <=> 4-Hydroxybenzyl Ketoprofen Glucuronide [periplasm]. 4-Hydroxybenzyl Ketoprofen Glucuronide diffusion extracellular to periplasm, no gene assigned.
- 4-Hydroxybenzyl Ketoprofen Glucuronide [periplasm] + H+ [periplasm] => 4-Hydroxybenzyl Ketoprofen Glucuronide [cytosol] + H+ [cytosol]. Glucuronate transport in via proton symport 4-Hydroxybenzyl Ketoprofen Glucuronide, periplasmatic, no gene assigned.
- 4-Hydroxybenzyl Ketoprofen [cytosol] => 4-Hydroxybenzyl Ketoprofen [periplasm]. beta-glucuronidase reaction product export 4-Hydroxybenzyl Ketoprofen, periplasmatic, no gene assigned.
- 4-Hydroxybenzyl Ketoprofen [extracellular space] <=> 4-Hydroxybenzyl Ketoprofen [periplasm]. 4-Hydroxybenzyl Ketoprofen diffusion extracellular to periplasm, no gene assigned.
- 4-Hydroxy Levamisole Glucuronide [extracellular space] <=> 4-Hydroxy Levamisole Glucuronide [periplasm]. 4-Hydroxy Levamisole Glucuronide diffusion extracellular to periplasm, no gene assigned.
- 4-Hydroxy Levamisole Glucuronide [periplasm] + H+ [periplasm] => 4-Hydroxy Levamisole Glucuronide [cytosol] + H+ [cytosol]. Glucuronate transport in via proton symport 4-Hydroxy Levamisole Glucuronide, periplasmatic, no gene assigned.
- 4-Hydroxy Levamisole (M1) [cytosol] => 4-Hydroxy Levamisole (M1) [periplasm]. beta-glucuronidase reaction product export 4-Hydroxy Levamisole (M1), periplasmatic, no gene assigned.
- 4-Hydroxy Levamisole (M1) [extracellular space] <=> 4-Hydroxy Levamisole (M1) [periplasm]. 4-Hydroxy Levamisole (M1) diffusion extracellular to periplasm, no gene assigned.
- 4-Hydroxymethamphetamine Glucuronide [extracellular space] <=> 4-Hydroxymethamphetamine Glucuronide [periplasm]. 4-Hydroxymethamphetamine Glucuronide diffusion extracellular to periplasm, no gene assigned.
- 4-Hydroxymethamphetamine Glucuronide [periplasm] + H+ [periplasm] => 4-Hydroxymethamphetamine Glucuronide [cytosol] + H+ [cytosol]. Glucuronate transport in via proton symport 4-Hydroxymethamphetamine Glucuronide, periplasmatic, no gene assigned.
- 4-Hydroxymethamphetamine [cytosol] => 4-Hydroxymethamphetamine [periplasm]. beta-glucuronidase reaction product export 4-Hydroxymethamphetamine, periplasmatic, no gene assigned.
- 4-Hydroxymethamphetamine [extracellular space] <=> 4-Hydroxymethamphetamine [periplasm]. 4-Hydroxymethamphetamine diffusion extracellular to periplasm, no gene assigned.
- 4-Hydroxypropranolol Glucuronide [extracellular space] <=> 4-Hydroxypropranolol Glucuronide [periplasm]. 4-Hydroxypropranolol Glucuronide diffusion extracellular to periplasm, no gene assigned.
- 4-Hydroxypropranolol Glucuronide [periplasm] + H+ [periplasm] => 4-Hydroxypropranolol Glucuronide [cytosol] + H+ [cytosol]. Glucuronate transport in via proton symport 4-Hydroxypropranolol Glucuronide, periplasmatic, no gene assigned.
- 4-Hydroxypropanolol [cytosol] => 4-Hydroxypropanolol [periplasm]. beta-glucuronidase reaction product export 4-Hydroxypropanolol, periplasmatic, no gene assigned.
- 4-Hydroxypropanolol [extracellular space] <=> 4-Hydroxypropanolol [periplasm]. 4-Hydroxypropanolol diffusion extracellular to periplasm, no gene assigned.
- 4-Hydroxy Triazolam Glucuronide [extracellular space] <=> 4-Hydroxy Triazolam Glucuronide [periplasm]. 4-Hydroxy Triazolam Glucuronide diffusion extracellular to periplasm, no gene assigned.
- 4-Hydroxy Triazolam Glucuronide [periplasm] + H+ [periplasm] => 4-Hydroxy Triazolam Glucuronide [cytosol] + H+ [cytosol]. Glucuronate transport in via proton symport 4-Hydroxy Triazolam Glucuronide, periplasmatic, no gene assigned.
- 4-Hydroxytriazolam [cytosol] => 4-Hydroxytriazolam [periplasm]. beta-glucuronidase reaction product export 4-Hydroxytriazolam, periplasmatic, no gene assigned.
- 4-Hydroxytriazolam [extracellular space] <=> 4-Hydroxytriazolam [periplasm]. 4-Hydroxytriazolam diffusion extracellular to periplasm, no gene assigned.
- 4-Hydroxyvoriconazole Glucuronide [extracellular space] <=> 4-Hydroxyvoriconazole Glucuronide [periplasm]. 4-Hydroxyvoriconazole Glucuronide diffusion extracellular to periplasm, no gene assigned.
- 4-Hydroxyvoriconazole Glucuronide [periplasm] + H+ [periplasm] => 4-Hydroxyvoriconazole Glucuronide [cytosol] + H+ [cytosol]. Glucuronate transport in via proton symport 4-Hydroxyvoriconazole Glucuronide, periplasmatic, no gene assigned.
- 4-Hydroxyvoriconazole [cytosol] => 4-Hydroxyvoriconazole [periplasm]. beta-glucuronidase reaction product export 4-Hydroxyvoriconazole, periplasmatic, no gene assigned.
- 4-Hydroxyvoriconazole [extracellular space] <=> 4-Hydroxyvoriconazole [periplasm]. 4-Hydroxyvoriconazole diffusion extracellular to periplasm, no gene assigned.
- 5-Fluorouracil [extracellular space] <=> 5-Fluorouracil [periplasm]. 5-Fluorouracil diffusion extracellular to periplasm, no gene assigned.
- 5-Fluorouracil [periplasm] <=> 5-Fluorouracil [cytosol]. 5-Fluorouracil transport via Faciliated Diffusion, periplasmatic, no gene assigned.
- 5-hydroxy-fluvastatin-glucuronide [extracellular space] <=> 5-hydroxy-fluvastatin-glucuronide [periplasm]. 5-hydroxy-fluvastatin-glucuronide diffusion extracellular to periplasm, no gene assigned.
- 5-hydroxy-fluvastatin-glucuronide [periplasm] + H+ [periplasm] => 5-hydroxy-fluvastatin-glucuronide [cytosol] + H+ [cytosol]. Glucuronate transport in via proton symport 5-hydroxy-fluvastatin-glucuronide, periplasmatic, no gene assigned.
- 5-hydroxy-fluvastatin [cytosol] => 5-hydroxy-fluvastatin [periplasm]. beta-glucuronidase reaction product export 5-hydroxy-fluvastatin, periplasmatic, no gene assigned.
- 5-hydroxy-fluvastatin [extracellular space] <=> 5-hydroxy-fluvastatin [periplasm]. 5-hydroxy-fluvastatin diffusion extracellular to periplasm, no gene assigned.
- 5-Hydroxy-Sulfapyridine-O-Glucuronide [extracellular space] <=> 5-Hydroxy-Sulfapyridine-O-Glucuronide [periplasm]. 5-Hydroxy-Sulfapyridine-O-Glucuronide diffusion extracellular to periplasm, no gene assigned.
- 5-Hydroxy-Sulfapyridine-O-Glucuronide [periplasm] + H+ [periplasm] => 5-Hydroxy-Sulfapyridine-O-Glucuronide [cytosol] + H+ [cytosol]. Glucuronate transport in via proton symport 5-Hydroxy-Sulfapyridine-O-Glucuronide, periplasmatic, no gene assigned.
- 5-Hydroxy-Sulfapyridine [cytosol] => 5-Hydroxy-Sulfapyridine [periplasm]. beta-glucuronidase reaction product export 5-Hydroxy-Sulfapyridine, periplasmatic, no gene assigned.
- 5-Hydroxy-Sulfapyridine [extracellular space] <=> 5-Hydroxy-Sulfapyridine [periplasm]. 5-Hydroxy-Sulfapyridine diffusion extracellular to periplasm, no gene assigned.
- 6-beta-OH-gliclazide-glucuronide [extracellular space] <=> 6-beta-OH-gliclazide-glucuronide [periplasm]. 6-beta-OH-gliclazide-glucuronide diffusion extracellular to periplasm, no gene assigned.
- 6-beta-OH-gliclazide-glucuronide [periplasm] + H+ [periplasm] => 6-beta-OH-gliclazide-glucuronide [cytosol] + H+ [cytosol]. Glucuronate transport in via proton symport 6-beta-OH-gliclazide-glucuronide, periplasmatic, no gene assigned.
- 6-beta-OH-gliclazide [cytosol] => 6-beta-OH-gliclazide [periplasm]. beta-glucuronidase reaction product export 6-beta-OH-gliclazide, periplasmatic, no gene assigned.
- 6-beta-OH-gliclazide [extracellular space] <=> 6-beta-OH-gliclazide [periplasm]. 6-beta-OH-gliclazide diffusion extracellular to periplasm, no gene assigned.
- 6-hydroxy-fluvastatin-glucuronide [extracellular space] <=> 6-hydroxy-fluvastatin-glucuronide [periplasm]. 6-hydroxy-fluvastatin-glucuronide diffusion extracellular to periplasm, no gene assigned.
- 6-hydroxy-fluvastatin-glucuronide [periplasm] + H+ [periplasm] => 6-hydroxy-fluvastatin-glucuronide [cytosol] + H+ [cytosol]. Glucuronate transport in via proton symport 6-hydroxy-fluvastatin-glucuronide, periplasmatic, no gene assigned.
- 6-hydroxy-fluvastatin [cytosol] => 6-hydroxy-fluvastatin [periplasm]. beta-glucuronidase reaction product export 6-hydroxy-fluvastatin, periplasmatic, no gene assigned.
- 6-hydroxy-fluvastatin [extracellular space] <=> 6-hydroxy-fluvastatin [periplasm]. 6-hydroxy-fluvastatin diffusion extracellular to periplasm, no gene assigned.
- 7-Aminoclonazepam [extracellular space] <=> 7-Aminoclonazepam [periplasm]. 7-Aminoclonazepam diffusion extracellular to periplasm, no gene assigned.
- 7-beta-OH-gliclazide-glucuronide [extracellular space] <=> 7-beta-OH-gliclazide-glucuronide [periplasm]. 7-beta-OH-gliclazide-glucuronide diffusion extracellular to periplasm, no gene assigned.
- 7-beta-OH-gliclazide-glucuronide [periplasm] + H+ [periplasm] => 7-beta-OH-gliclazide-glucuronide [cytosol] + H+ [cytosol]. Glucuronate transport in via proton symport (in),7-beta-OH-gliclazide-glucuronide, periplasmatic, no gene assigned.
- 7-beta-OH-gliclazide [cytosol] => 7-beta-OH-gliclazide [periplasm]. beta-glucuronidase reaction product export,7-beta-OH-gliclazide, periplasmatic, no gene assigned.
- 7-beta-OH-gliclazide [extracellular space] <=> 7-beta-OH-gliclazide [periplasm]. 7-beta-OH-gliclazide diffusion extracellular to periplasm, no gene assigned.
- 7-hydroxy-Efavirenz Glucuronide [extracellular space] <=> 7-hydroxy-Efavirenz Glucuronide [periplasm]. 7-hydroxy-Efavirenz Glucuronide diffusion extracellular to periplasm, no gene assigned.
- 7-hydroxy-Efavirenz Glucuronide [periplasm] + H+ [periplasm] => 7-hydroxy-Efavirenz Glucuronide [cytosol] + H+ [cytosol]. Glucuronate transport in via proton symport 7-hydroxy-Efavirenz Glucuronide, periplasmatic, no gene assigned.
- 7-hydroxy-Efavirenz [cytosol] => 7-hydroxy-Efavirenz [periplasm]. beta-glucuronidase reaction product export 7-hydroxy-Efavirenz, periplasmatic, no gene assigned.
- 7-hydroxy-Efavirenz [extracellular space] <=> 7-hydroxy-Efavirenz [periplasm]. 7-hydroxy-Efavirenz diffusion extracellular to periplasm, no gene assigned.
- 8,14-Dihydroxyefavirenz Glucuronide [extracellular space] <=> 8,14-Dihydroxyefavirenz Glucuronide [periplasm]. 8,14-Dihydroxyefavirenz Glucuronide diffusion extracellular to periplasm, no gene assigned.
- 8,14-Dihydroxyefavirenz Glucuronide [periplasm] + H+ [periplasm] => 8,14-Dihydroxyefavirenz Glucuronide [cytosol] + H+ [cytosol]. Glucuronate transport in via proton symport 8 14-Dihydroxyefavirenz Glucuronide, periplasmatic, no gene assigned.
- 8,14-Dihydroxyefavirenz [cytosol] => 8,14-Dihydroxyefavirenz [periplasm]. beta-glucuronidase reaction product export 8 14-Dihydroxyefavirenz, periplasmatic, no gene assigned.
- 8,14-Dihydroxyefavirenz [extracellular space] <=> 8,14-Dihydroxyefavirenz [periplasm]. 8,14-Dihydroxyefavirenz diffusion extracellular to periplasm, no gene assigned.
- 8-hydroxy-Efavirenz Glucuronide [extracellular space] <=> 8-hydroxy-Efavirenz Glucuronide [periplasm]. 8-hydroxy-Efavirenz Glucuronide diffusion extracellular to periplasm, no gene assigned.
- 8-hydroxy-Efavirenz Glucuronide [periplasm] + H+ [periplasm] => 8-hydroxy-Efavirenz Glucuronide [cytosol] + H+ [cytosol]. Glucuronate transport in via proton symport 8-hydroxy-Efavirenz Glucuronide, periplasmatic, no gene assigned.
- 8-hydroxy-Efavirenz [cytosol] => 8-hydroxy-Efavirenz [periplasm]. beta-glucuronidase reaction product export 8-hydroxy-Efavirenz, periplasmatic, no gene assigned.
- 8-hydroxy-Efavirenz [extracellular space] <=> 8-hydroxy-Efavirenz [periplasm]. 8-hydroxy-Efavirenz diffusion extracellular to periplasm, no gene assigned.
- Acetaldehyde [extracellular space] <=> Acetaldehyde [periplasm]. acetaldehyde diffusion extracellular to periplasm, no gene assigned.
- Acetaldehyde [periplasm] <=> Acetaldehyde [cytosol]. Acetaldehyde Reversible Transport, periplasmatic, no gene assigned.
- N-acetyl-D-glucosamine [extracellular space] <=> N-acetyl-D-glucosamine [periplasm]. N-acetyl-D-glucosamine diffusion extracellular to periplasm, no gene assigned.
- N-acetyl-D-glucosamine [periplasm] + Phosphoenolpyruvate [cytosol] => N-acetyl-D-glucosamine 6-phosphate(2-) [cytosol] + Pyruvate [cytosol]. N-Acetyl-D-glucosamine transport via PEP:Pyr PTS, periplasmatic, no gene assigned.
- Acetaminophen glucuronide [extracellular space] <=> Acetaminophen glucuronide [periplasm]. Acetaminophen glucuronide diffusion extracellular to periplasm, no gene assigned.
- Acetaminophen glucuronide [periplasm] + H+ [periplasm] => Acetaminophen glucuronide [cytosol] + H+ [cytosol]. Glucuronate transport in via proton symport Acetaminophen glucuronide, periplasmatic, no gene assigned.
- Acetaminophen Glucuronide [extracellular space] <=> Acetaminophen Glucuronide [periplasm]. Acetaminophen Glucuronide diffusion extracellular to periplasm, no gene assigned.
- Acetaminophen Glucuronide [periplasm] + H+ [periplasm] => Acetaminophen Glucuronide [cytosol] + H+ [cytosol]. Glucuronate transport in via proton symport Acetaminophen Glucuronide, periplasmatic, no gene assigned.
- acetaminophen/ paracetamol [cytosol] => acetaminophen/ paracetamol [periplasm]. beta-glucuronidase reaction product export Acetaminophen, periplasmatic, no gene assigned.
- acetaminophen/ paracetamol [extracellular space] <=> acetaminophen/ paracetamol [periplasm]. acetaminophen/ paracetamol diffusion extracellular to periplasm, no gene assigned.
- N-acetylneuraminate [extracellular space] <=> N-acetylneuraminate [periplasm]. N-acetylneuraminate diffusion extracellular to periplasm, no gene assigned.
- N-acetylneuraminate [periplasm] + ATP [cytosol] + H2O [cytosol] => N-acetylneuraminate [cytosol] + ADP [cytosol] + H+ [cytosol] + phosphate [cytosol]. N-acetylneuraminic acid uptake via ABC transporter, periplasmatic, no gene assigned.
- Acetyl 4-Aminobenzoylglycine Glucuronide [extracellular space] <=> Acetyl 4-Aminobenzoylglycine Glucuronide [periplasm]. Acetyl 4-Aminobenzoylglycine Glucuronide diffusion extracellular to periplasm, no gene assigned.
- Acetyl 4-Aminobenzoylglycine Glucuronide [periplasm] + H+ [periplasm] => Acetyl 4-Aminobenzoylglycine Glucuronide [cytosol] + H+ [cytosol]. Glucuronate transport in via proton symport Acetyl 4-Aminobenzoylglycine Glucuronide, periplasmatic, no gene assigned.
- Acetyl 4-Aminobenzoylglycine [cytosol] => Acetyl 4-Aminobenzoylglycine [periplasm]. beta-glucuronidase reaction product export Acetyl 4-Aminobenzoylglycine, periplasmatic, no gene assigned.
- Acetyl 4-Aminobenzoylglycine [extracellular space] <=> Acetyl 4-Aminobenzoylglycine [periplasm]. Acetyl 4-Aminobenzoylglycine diffusion extracellular to periplasm, no gene assigned.
- Acetate [extracellular space] <=> Acetate [periplasm]. acetate diffusion extracellular to periplasm, no gene assigned.
- Acetate [periplasm] <=> Acetate [cytosol]. acetate transporter, periplasmatic, no gene assigned.
- Adenine [extracellular space] <=> Adenine [periplasm]. Adenine diffusion extracellular to periplasm, no gene assigned.
- Adenosine [extracellular space] <=> Adenosine [periplasm]. Adenosine diffusion extracellular to periplasm, no gene assigned.
- Adenosine [periplasm] + H+ [periplasm] <=> Adenosine [cytosol] + H+ [cytosol]. Adenosine Transport Cnt3, periplasmatic, no gene assigned.
- Adenosylcobalamin [extracellular space] <=> Adenosylcobalamin [periplasm]. Adenosylcobalamin diffusion extracellular to periplasm, no gene assigned.
- Adenosylcobalamin [periplasm] + ATP [cytosol] + H2O [cytosol] => Adenosylcobalamin [cytosol] + ADP [cytosol] + H+ [cytosol] + phosphate [cytosol]. Adenosylcobalamin transport via ABC system, periplasmatic, no gene assigned.
- Adenosylcobalamin [cytosol] => Adenosylcobalamin [periplasm]. Release of B12 by SIMPle Diffusion, periplasmatic, no gene assigned.
- 2-Oxoglutarate [extracellular space] <=> 2-Oxoglutarate [periplasm]. 2-Oxoglutarate diffusion extracellular to periplasm, no gene assigned.
- 2-Oxoglutarate [periplasm] + H+ [periplasm] <=> 2-Oxoglutarate [cytosol] + H+ [cytosol]. 2-oxoglutarate reversible transport via symport, periplasmatic, no gene assigned.
- L-alanyl-L-aspartate [extracellular space] <=> L-alanyl-L-aspartate [periplasm]. L-alanyl-L-aspartate diffusion extracellular to periplasm, no gene assigned.
- L-alanyl-L-aspartate [periplasm] + ATP [cytosol] + H2O [cytosol] => ADP [cytosol] + L-alanyl-L-aspartate [cytosol] + H+ [cytosol] + phosphate [cytosol]. L-alanyl-L-aspartate transport via ABC system, periplasmatic, no gene assigned.
- L-alanyl-L-glutamine [extracellular space] <=> L-alanyl-L-glutamine [periplasm]. L-alanyl-L-glutamine diffusion extracellular to periplasm, no gene assigned.
- L-alanyl-L-glutamine [periplasm] + ATP [cytosol] + H2O [cytosol] => ADP [cytosol] + L-alanyl-L-glutamine [cytosol] + H+ [cytosol] + phosphate [cytosol]. L-alanyl-L-glutamine transport via ABC system, periplasmatic, no gene assigned.
- L-alanyl-L-glutamate [extracellular space] <=> L-alanyl-L-glutamate [periplasm]. L-alanyl-L-glutamate diffusion extracellular to periplasm, no gene assigned.
- L-alanyl-L-glutamate [periplasm] + ATP [cytosol] + H2O [cytosol] => ADP [cytosol] + L-alanyl-L-glutamate [cytosol] + H+ [cytosol] + phosphate [cytosol]. L-alanyl-L-glutamate transport via ABC system, periplasmatic, no gene assigned.
- L-alanylglycine [extracellular space] <=> L-alanylglycine [periplasm]. L-alanylglycine diffusion extracellular to periplasm, no gene assigned.
- L-alanylglycine [periplasm] + ATP [cytosol] + H2O [cytosol] => ADP [cytosol] + L-alanylglycine [cytosol] + H+ [cytosol] + phosphate [cytosol]. L-alanylglycine transport via ABC system, periplasmatic, no gene assigned.
- L-alanyl-L-histidine [extracellular space] <=> L-alanyl-L-histidine [periplasm]. L-alanyl-L-histidine diffusion extracellular to periplasm, no gene assigned.
- L-alanyl-L-histidine [periplasm] + ATP [cytosol] + H2O [cytosol] => ADP [cytosol] + L-alanyl-L-histidine [cytosol] + H+ [cytosol] + phosphate [cytosol]. L-alanyl-L-histidine transport via ABC system, periplasmatic, no gene assigned.
- L-alanyl-L-leucine [extracellular space] <=> L-alanyl-L-leucine [periplasm]. L-alanyl-L-leucine diffusion extracellular to periplasm, no gene assigned.
- L-alanyl-L-leucine [periplasm] + ATP [cytosol] + H2O [cytosol] => ADP [cytosol] + L-alanyl-L-leucine [cytosol] + H+ [cytosol] + phosphate [cytosol]. L-alanyl-L-leucine transport via ABC system, periplasmatic, no gene assigned.
- L-alanyl-L-threonine [extracellular space] <=> L-alanyl-L-threonine [periplasm]. L-alanyl-L-threonine diffusion extracellular to periplasm, no gene assigned.
- L-alanyl-L-threonine [periplasm] + ATP [cytosol] + H2O [cytosol] => ADP [cytosol] + L-alanyl-L-threonine [cytosol] + H+ [cytosol] + phosphate [cytosol]. L-alanyl-L-threonine transport via ABC system, periplasmatic, no gene assigned.
- D-alanine [extracellular space] <=> D-alanine [periplasm]. D-alanine diffusion extracellular to periplasm, no gene assigned.
- D-alanine [periplasm] + H+ [periplasm] <=> D-alanine [cytosol] + H+ [cytosol]. D-Alanine Transport via Proton Symport, periplasmatic, no gene assigned.
- L-alanine [extracellular space] <=> L-alanine [periplasm]. L-alanine diffusion extracellular to periplasm, no gene assigned.
- L-alanine [periplasm] <=> L-alanine [cytosol]. Transport of Alanine via Pat4, periplasmatic, no gene assigned.
- L-alanine [periplasm] + H+ [periplasm] => L-alanine [cytosol] + H+ [cytosol]. L-alanine transport in via proton symport, periplasmatic, no gene assigned.
- 4-Hydroxyalprazolam Glucuronide [extracellular space] <=> 4-Hydroxyalprazolam Glucuronide [periplasm]. 4-Hydroxyalprazolam Glucuronide diffusion extracellular to periplasm, no gene assigned.
- 4-Hydroxyalprazolam Glucuronide [periplasm] + H+ [periplasm] => 4-Hydroxyalprazolam Glucuronide [cytosol] + H+ [cytosol]. Glucuronate transport in via proton symport 4-Hydroxyalprazolam Glucuronide, periplasmatic, no gene assigned.
- 4-Hydroxyalprazolam [cytosol] => 4-Hydroxyalprazolam [periplasm]. beta-glucuronidase reaction product export 4-Hydroxyalprazolam, periplasmatic, no gene assigned.
- 4-Hydroxyalprazolam [extracellular space] <=> 4-Hydroxyalprazolam [periplasm]. 4-Hydroxyalprazolam diffusion extracellular to periplasm, no gene assigned.
- Alpha-Hydroxyalprazolam Glucuronide [extracellular space] <=> Alpha-Hydroxyalprazolam Glucuronide [periplasm]. Alpha-Hydroxyalprazolam Glucuronide diffusion extracellular to periplasm, no gene assigned.
- Alpha-Hydroxyalprazolam Glucuronide [periplasm] + H+ [periplasm] => Alpha-Hydroxyalprazolam Glucuronide [cytosol] + H+ [cytosol]. Glucuronate transport in via proton symport Alpha-Hydroxyalprazolam Glucuronide, periplasmatic, no gene assigned.
- Alpha-Hydroxyalprazolam [cytosol] => Alpha-Hydroxyalprazolam [periplasm]. beta-glucuronidase reaction product export Alpha-Hydroxyalprazolam, periplasmatic, no gene assigned.
- Alpha-Hydroxyalprazolam [extracellular space] <=> Alpha-Hydroxyalprazolam [periplasm]. Alpha-Hydroxyalprazolam diffusion extracellular to periplasm, no gene assigned.
- Desmethylalfentanil Glucuronide (AM14 Glucuronide) [extracellular space] <=> Desmethylalfentanil Glucuronide (AM14 Glucuronide) [periplasm]. Desmethylalfentanil Glucuronide (AM14 Glucuronide) diffusion extracellular to periplasm, no gene assigned.
- Desmethylalfentanil Glucuronide (AM14 Glucuronide) [periplasm] + H+ [periplasm] => Desmethylalfentanil Glucuronide (AM14 Glucuronide) [cytosol] + H+ [cytosol]. Glucuronate transport in via proton symport Desmethylalfentanil Glucuronide (AM14 Glucuronide), periplasmatic, no gene assigned.
- Desmethylalfentanil (AM14) [cytosol] => Desmethylalfentanil (AM14) [periplasm]. beta-glucuronidase reaction product export Desmethylalfentanil (AM14), periplasmatic, no gene assigned.
- Desmethylalfentanil (AM14) [extracellular space] <=> Desmethylalfentanil (AM14) [periplasm]. Desmethylalfentanil (AM14) diffusion extracellular to periplasm, no gene assigned.
- AM1c (cyclosporine) [cytosol] => AM1c (cyclosporine) [periplasm]. beta-glucuronidase reaction product export AM1c (cyclosporine), periplasmatic, no gene assigned.
- AM1c (cyclosporine) [extracellular space] <=> AM1c (cyclosporine) [periplasm]. AM1c (cyclosporine) diffusion extracellular to periplasm, no gene assigned.